Staphylococcus simulans IVB6193

Carbohydrate-active enzymes of this genome, by CAZy family (locus or protein name [GenBank protein]).
Taxonomy ID: 1286
Lineage: cellular organisms; Bacteria; Bacillati; Bacillota; Bacilli; Caryophanales; Staphylococcaceae; Staphylococcus
Glycoside Hydrolases (GH) in 13 proteins; GlycosylTransferases (GT) in 23 proteins; Carbohydrate Esterases (CE) in 2 proteins; Carbohydrate-Binding Modules (CBM) in 4 proteins

GH1 (1): MUA57_09130 (LacG) [UXR46988.1]
GH2 (2): MUA57_02440 [UXR48041.1]; MUA57_02040 (UidA) [UXR47967.1]
GH13 (1): MUA57_11945 (TreC) [UXR47503.1]
GH32 (2): MUA57_04630 [UXR48445.1]; MUA57_07530 [UXR46681.1]
GH35 (1): MUA57_00710 [UXR47723.1]
GH73 (4): MUA57_09190 [UXR47000.1]; MUA57_05550 [UXR48587.1]; MUA57_03250 [UXR48196.1]; MUA57_00240 [UXR47631.1]
GH170 (1): MUA57_01555 [UXR47871.1]
GHnc (1): MUA57_04350 [UXR48398.1]
GT2 (4): MUA57_12170 [UXR47544.1]; MUA57_10960 [UXR47334.1]; MUA57_01765 [UXR47913.1]; MUA57_01480 [UXR47857.1]
GT4 (9): MUA57_01745 [UXR47909.1]; MUA57_08295 [UXR46827.1]; MUA57_08290 [UXR46826.1]; MUA57_08270 [UXR46822.1]; MUA57_01445 [UXR47850.1]; MUA57_06940 (BshA) [UXR46568.1]; MUA57_01475 [UXR47856.1]; MUA57_01735 [UXR47907.1]; MUA57_02935 [UXR48136.1]
GT8 (1): MUA57_03770 [UXR48298.1]
GT26 (1): MUA57_11000 [UXR47342.1]
GT28 (2): MUA57_07105 [UXR46599.1]; MUA57_09435 [UXR47045.1]
GT51 (3): MUA57_05005 (SgtB) [UXR48517.1]; MUA57_05750 [UXR48625.1]; MUA57_06980 [UXR46576.1]
GT119 (3): MUA57_04435 [UXR48413.1]; MUA57_08785 [UXR46920.1]; MUA57_02830 [UXR48115.1]
CE9 (2): MUA57_00735 (NagA) [UXR47727.1]; MUA57_01890 (NagA) [UXR47938.1]
CBM50 (2): MUA57_06840 [UXR46549.1]; MUA57_10330 [UXR47218.1]
CBM50+CBM50 (1): MUA57_10865 [UXR47316.1]
CBM50+CBM50+CBM50 (1): MUA57_12005 [UXR47514.1]